Organism: Dioscorea dumetorum
Source: MapMan bin assignment (PLAZA 5.0)

Genes assigned to this bin (3):
- DDU030G0001
- DDU049G0193
- DDU486G0116

MapMan bin: Nucleotide metabolism > deoxynucleotides > biosynthesis > ribonucleoside-diphosphate reductase heterodimer > small subunit
Identifier: 6.3.1.1.2
Parent bin: Nucleotide metabolism > deoxynucleotides > biosynthesis > ribonucleoside-diphosphate reductase heterodimer
